One subsystem of Gut microbiome atlas model msp_0201, a genome-scale metabolic model of Akkermansia sp. KLE1605 (metagenomic species pangenome msp_0201): 8 reactions.
The model file names no subsystems; reactions are grouped by the subsystem or pathway that their identifiers have in BiGG, VMH, KEGG or MetaCyc, so a group may be only a fragment of its pathway.

1. hydrogen-peroxide:hydrogen-peroxide oxidoreductase, EC 1.11.1.6
   2 H2O2 => 2 H2O + O2  (cytosol)

2. 4-Hydroxy-2-oxoglutarate glyoxylate-lyase, EC 4.1.3.16, 4.1.1.3, 4.1.2.14
   4-Hydroxy-2-oxoglutarate => Pyruvate + Glyoxalate  (cytosol)

3. Glycolate:NADP+ oxidoreductase, EC 1.1.1.79, 1.1.1.26
   NADPH + Glyoxalate + H+ => NADP + Glycolate  (cytosol)

4. (S)-2-Hydroxy-acid:oxygen 2-oxidoreductase, EC 1.1.3.15
   O2 + Glycolate => H2O2 + Glyoxalate  (cytosol)

5. Formate:NAD+ oxidoreductase, EC 1.2.1.2
   NAD + Formate => NADH + CO2  (cytosol)

6. glycine synthase, EC 2.1.2.10
   NAD + Glycine + Tetrahydrofolate <=> NADH + CO2 + NH3 + 5-10-Methylenetetrahydrofolate  (cytosol)

7. 2-Phosphoglycolate phosphohydrolase, EC 3.1.3.18
   H2O + 2-Phosphoglycolate => Phosphate + H+ + Glycolate  (cytosol)

8. L-Glutamate:ferredoxin oxidoreductase (transaminating), EC 1.4.7.1
   2-Oxoglutarate + L-Glutamine + 2 H+ + 2 Reducedferredoxin => 2 L-Glutamate + 2 Oxidizedferredoxin  (cytosol)

Subsystem: Glyoxylate and dicarboxylate metabolism